L-valine degradation in Streptomyces albireticuli

Class: Amino-acid degradation. Proteins placed by automatic annotation (unreviewed entries).

Member: 3-hydroxyisobutyrate dehydrogenase (EC 1.1.1.31). Genes: mmsB (CK936_18055, A0A2A2D7Y4)
  3-hydroxy-2-methylpropanoate + NAD(+) = 2-methyl-3-oxopropanoate + NADH + H(+) [RHEA:17681]
Member: valine dehydrogenase (NAD(+)) (EC 1.4.1.23). Genes: CK936_07005 (A0A2A2DDT5)
  L-valine + NAD(+) + H2O = 3-methyl-2-oxobutanoate + NH4(+) + NADH + H(+) [RHEA:30763]
